DNA replication in Vibrio alginolyticus NBRC 15630 = ATCC 17749

Class: Genetic information processing. Proteins placed by automatic annotation (unreviewed entries).

Member: ribonucleoside-diphosphate reductase (EC 1.17.4.1). Genes: N646_1016 (A0A2I3C6J5)
  a 2'-deoxyribonucleoside 5'-diphosphate + [thioredoxin]-disulfide + H2O = a ribonucleoside 5'-diphosphate + [thioredoxin]-dithiol [RHEA:23252]
Other members. Genes: N646_1017 (A0A2I3C732)
